A KEGG organism pathway
Organism: Beta vulgaris (sugar beet) (Eukaryotes > Plants > Eudicots > Goosefoot family)
The steps and any description are KEGG's general ones. This genome's genes are matched to them by orthology.

## Reaction sequence 1
1. Acetyl-[acyl-carrier protein] + Malonyl-[acyl-carrier protein] => Acetoacetyl-[acp]. Acetyl-[acyl-carrier protein] + Malonyl-[acyl-carrier protein] <=> Acetoacetyl-[acp] + CO2 + Acyl-carrier protein (R04355, EC 2.3.1.179). Catalysed by 3-oxoacyl-[acyl-carrier-protein] synthase II: LOC104902742 (104902742), LOC104883737 (104883737), LOC104901638 (104901638).
2. Acetoacetyl-[acp] <=> (3R)-3-Hydroxybutanoyl-[acyl-carrier protein]. (3R)-3-Hydroxybutanoyl-[acyl-carrier protein] + NADP+ <=> Acetoacetyl-[acp] + NADPH + H+ (R04533, EC 1.1.1.100). Catalysed by 3-oxoacyl-[acyl-carrier protein] reductase: 104888724, 104888726, 104897631, 104893514.
3. (3R)-3-Hydroxybutanoyl-[acyl-carrier protein] <=> But-2-enoyl-[acyl-carrier protein]. (3R)-3-Hydroxybutanoyl-[acyl-carrier protein] <=> But-2-enoyl-[acyl-carrier protein] + H2O (R04428, EC 4.2.1.59). Catalysed by 3-hydroxyacyl-[acyl-carrier-protein] dehydratase: 104904014.
4. But-2-enoyl-[acyl-carrier protein] <=> Butyryl-[acp]. Butyryl-[acp] + NAD+ <=> But-2-enoyl-[acyl-carrier protein] + NADH + H+ (R04429, EC 1.3.1.9). Catalysed by enoyl-[acyl-carrier protein] reductase I: 104889901. Alternatively: Butyryl-[acp] + NADP+ <=> But-2-enoyl-[acyl-carrier protein] + NADPH + H+ (R04430, EC 1.3.1.10, 1.3.1.-). Catalysed by enoyl-[acyl-carrier protein] reductase I: 104889901; mitochondrial enoyl-[acyl-carrier protein] reductase / trans-2-enoyl-CoA reductase: LOC104900250 (104900250).
5. Butyryl-[acp] + Malonyl-[acyl-carrier protein] => 3-Oxohexanoyl-[acp]. Butyryl-[acp] + Malonyl-[acyl-carrier protein] <=> 3-Oxohexanoyl-[acp] + CO2 + Acyl-carrier protein (R04952, EC 2.3.1.179). Catalysed by 3-oxoacyl-[acyl-carrier-protein] synthase II: LOC104902742, LOC104883737, LOC104901638.
6. 3-Oxohexanoyl-[acp] <=> (3R)-3-Hydroxyhexanoyl-[acyl-carrier protein]. (3R)-3-Hydroxyhexanoyl-[acyl-carrier protein] + NADP+ <=> 3-Oxohexanoyl-[acp] + NADPH + H+ (R04953, EC 1.1.1.100). Catalysed by 3-oxoacyl-[acyl-carrier protein] reductase: 104888724, 104888726, 104897631, 104893514.
7. (3R)-3-Hydroxyhexanoyl-[acyl-carrier protein] <=> trans-Hex-2-enoyl-[acp]. (3R)-3-Hydroxyhexanoyl-[acyl-carrier protein] <=> trans-Hex-2-enoyl-[acp] + H2O (R04954, EC 4.2.1.59). Catalysed by 3-hydroxyacyl-[acyl-carrier-protein] dehydratase: 104904014.
8. trans-Hex-2-enoyl-[acp] <=> Hexanoyl-[acp]. Hexanoyl-[acp] + NAD+ <=> trans-Hex-2-enoyl-[acp] + NADH + H+ (R04955, EC 1.3.1.9). Catalysed by enoyl-[acyl-carrier protein] reductase I: 104889901. Alternatively: Hexanoyl-[acp] + NADP+ <=> trans-Hex-2-enoyl-[acp] + NADPH + H+ (R04956, EC 1.3.1.10, 1.3.1.-). Catalysed by enoyl-[acyl-carrier protein] reductase I: 104889901; mitochondrial enoyl-[acyl-carrier protein] reductase / trans-2-enoyl-CoA reductase: LOC104900250.
9. Hexanoyl-[acp] + Malonyl-[acyl-carrier protein] => 3-Oxooctanoyl-[acp]. Hexanoyl-[acp] + Malonyl-[acyl-carrier protein] <=> 3-Oxooctanoyl-[acp] + CO2 + Acyl-carrier protein (R04957, EC 2.3.1.179). Catalysed by 3-oxoacyl-[acyl-carrier-protein] synthase II: LOC104902742, LOC104883737, LOC104901638.
10. 3-Oxooctanoyl-[acp] <=> (3R)-3-Hydroxyoctanoyl-[acyl-carrier protein]. (3R)-3-Hydroxyoctanoyl-[acyl-carrier protein] + NADP+ <=> 3-Oxooctanoyl-[acp] + NADPH + H+ (R04536, EC 1.1.1.100). Catalysed by 3-oxoacyl-[acyl-carrier protein] reductase: 104888724, 104888726, 104897631, 104893514.
11. (3R)-3-Hydroxyoctanoyl-[acyl-carrier protein] <=> trans-Oct-2-enoyl-[acp]. (3R)-3-Hydroxyoctanoyl-[acyl-carrier protein] <=> trans-Oct-2-enoyl-[acp] + H2O (R04537, EC 4.2.1.59). Catalysed by 3-hydroxyacyl-[acyl-carrier-protein] dehydratase: 104904014.
12. trans-Oct-2-enoyl-[acp] <=> Octanoyl-[acp]. Octanoyl-[acp] + NAD+ <=> trans-Oct-2-enoyl-[acp] + NADH + H+ (R04958, EC 1.3.1.9). Catalysed by enoyl-[acyl-carrier protein] reductase I: 104889901. Alternatively: Octanoyl-[acp] + NADP+ <=> trans-Oct-2-enoyl-[acp] + NADPH + H+ (R04959, EC 1.3.1.10, 1.3.1.-). Catalysed by enoyl-[acyl-carrier protein] reductase I: 104889901; mitochondrial enoyl-[acyl-carrier protein] reductase / trans-2-enoyl-CoA reductase: LOC104900250.
13. Octanoyl-[acp] + Malonyl-[acyl-carrier protein] => 3-Oxodecanoyl-[acp]. Octanoyl-[acp] + Malonyl-[acyl-carrier protein] <=> 3-Oxodecanoyl-[acp] + CO2 + Acyl-carrier protein (R04960, EC 2.3.1.179). Catalysed by 3-oxoacyl-[acyl-carrier-protein] synthase II: LOC104902742, LOC104883737, LOC104901638.
14. 3-Oxodecanoyl-[acp] <=> (3R)-3-Hydroxydecanoyl-[acyl-carrier protein]. (3R)-3-Hydroxydecanoyl-[acyl-carrier protein] + NADP+ <=> 3-Oxodecanoyl-[acp] + NADPH (R04534, EC 1.1.1.100). Catalysed by 3-oxoacyl-[acyl-carrier protein] reductase: 104888724, 104888726, 104897631, 104893514.
15. (3R)-3-Hydroxydecanoyl-[acyl-carrier protein] <=> trans-Dec-2-enoyl-[acp]. (3R)-3-Hydroxydecanoyl-[acyl-carrier protein] <=> trans-Dec-2-enoyl-[acp] + H2O (R04535, EC 4.2.1.59). Catalysed by 3-hydroxyacyl-[acyl-carrier-protein] dehydratase: 104904014.
16. trans-Dec-2-enoyl-[acp] <=> Decanoyl-[acp]. Decanoyl-[acp] + NAD+ <=> trans-Dec-2-enoyl-[acp] + NADH + H+ (R04961, EC 1.3.1.9). Catalysed by enoyl-[acyl-carrier protein] reductase I: 104889901. Alternatively: Decanoyl-[acp] + NADP+ <=> trans-Dec-2-enoyl-[acp] + NADPH + H+ (R04962, EC 1.3.1.10, 1.3.1.-). Catalysed by enoyl-[acyl-carrier protein] reductase I: 104889901; mitochondrial enoyl-[acyl-carrier protein] reductase / trans-2-enoyl-CoA reductase: LOC104900250.
17. Decanoyl-[acp] + Malonyl-[acyl-carrier protein] => 3-Oxododecanoyl-[acp]. Decanoyl-[acp] + Malonyl-[acyl-carrier protein] <=> 3-Oxododecanoyl-[acp] + CO2 + Acyl-carrier protein (R04963, EC 2.3.1.179). Catalysed by 3-oxoacyl-[acyl-carrier-protein] synthase II: LOC104902742, LOC104883737, LOC104901638.
18. 3-Oxododecanoyl-[acp] <=> (3R)-3-Hydroxydodecanoyl-[acyl-carrier protein]. (3R)-3-Hydroxydodecanoyl-[acyl-carrier protein] + NADP+ <=> 3-Oxododecanoyl-[acp] + NADPH + H+ (R04964, EC 1.1.1.100). Catalysed by 3-oxoacyl-[acyl-carrier protein] reductase: 104888724, 104888726, 104897631, 104893514.
19. (3R)-3-Hydroxydodecanoyl-[acyl-carrier protein] <=> trans-Dodec-2-enoyl-[acp]. (3R)-3-Hydroxydodecanoyl-[acyl-carrier protein] <=> trans-Dodec-2-enoyl-[acp] + H2O (R04965, EC 4.2.1.59). Catalysed by 3-hydroxyacyl-[acyl-carrier-protein] dehydratase: 104904014.
20. trans-Dodec-2-enoyl-[acp] <=> Dodecanoyl-[acyl-carrier protein]. Dodecanoyl-[acyl-carrier protein] + NAD+ <=> trans-Dodec-2-enoyl-[acp] + NADH + H+ (R04724, EC 1.3.1.9). Catalysed by enoyl-[acyl-carrier protein] reductase I: 104889901. Alternatively: Dodecanoyl-[acyl-carrier protein] + NADP+ <=> trans-Dodec-2-enoyl-[acp] + NADPH + H+ (R04725, EC 1.3.1.10, 1.3.1.-). Catalysed by enoyl-[acyl-carrier protein] reductase I: 104889901; mitochondrial enoyl-[acyl-carrier protein] reductase / trans-2-enoyl-CoA reductase: LOC104900250.
21. Dodecanoyl-[acyl-carrier protein] + Malonyl-[acyl-carrier protein] => 3-Oxotetradecanoyl-[acp]. Dodecanoyl-[acyl-carrier protein] + Malonyl-[acyl-carrier protein] <=> 3-Oxotetradecanoyl-[acp] + CO2 + Acyl-carrier protein (R04726, EC 2.3.1.179). Catalysed by 3-oxoacyl-[acyl-carrier-protein] synthase II: LOC104902742, LOC104883737, LOC104901638.
22. 3-Oxotetradecanoyl-[acp] <=> (3R)-3-Hydroxytetradecanoyl-[acyl-carrier protein]. (3R)-3-Hydroxytetradecanoyl-[acyl-carrier protein] + NADP+ <=> 3-Oxotetradecanoyl-[acp] + NADPH + H+ (R04566, EC 1.1.1.100). Catalysed by 3-oxoacyl-[acyl-carrier protein] reductase: 104888724, 104888726, 104897631, 104893514.
23. (3R)-3-Hydroxytetradecanoyl-[acyl-carrier protein] <=> trans-Tetradec-2-enoyl-[acp]. (3R)-3-Hydroxytetradecanoyl-[acyl-carrier protein] <=> trans-Tetradec-2-enoyl-[acp] + H2O (R04568, EC 4.2.1.59). Catalysed by 3-hydroxyacyl-[acyl-carrier-protein] dehydratase: 104904014.
24. trans-Tetradec-2-enoyl-[acp] <=> Tetradecanoyl-[acp]. Tetradecanoyl-[acp] + NAD+ <=> trans-Tetradec-2-enoyl-[acp] + NADH + H+ (R04966, EC 1.3.1.9). Catalysed by enoyl-[acyl-carrier protein] reductase I: 104889901. Alternatively: Tetradecanoyl-[acp] + NADP+ <=> trans-Tetradec-2-enoyl-[acp] + NADPH + H+ (R04967, EC 1.3.1.10, 1.3.1.-). Catalysed by enoyl-[acyl-carrier protein] reductase I: 104889901; mitochondrial enoyl-[acyl-carrier protein] reductase / trans-2-enoyl-CoA reductase: LOC104900250.
25. Tetradecanoyl-[acp] + Malonyl-[acyl-carrier protein] => 3-Oxohexadecanoyl-[acp]. Tetradecanoyl-[acp] + Malonyl-[acyl-carrier protein] <=> 3-Oxohexadecanoyl-[acp] + CO2 + Acyl-carrier protein (R04968, EC 2.3.1.179). Catalysed by 3-oxoacyl-[acyl-carrier-protein] synthase II: LOC104902742, LOC104883737, LOC104901638.
26. 3-Oxohexadecanoyl-[acp] <=> (3R)-3-Hydroxypalmitoyl-[acyl-carrier protein]. (3R)-3-Hydroxypalmitoyl-[acyl-carrier protein] + NADP+ <=> 3-Oxohexadecanoyl-[acp] + NADPH + H+ (R04543, EC 1.1.1.100). Catalysed by 3-oxoacyl-[acyl-carrier protein] reductase: 104888724, 104888726, 104897631, 104893514.
27. (3R)-3-Hydroxypalmitoyl-[acyl-carrier protein] <=> trans-Hexadec-2-enoyl-[acp]. (3R)-3-Hydroxypalmitoyl-[acyl-carrier protein] <=> trans-Hexadec-2-enoyl-[acp] + H2O (R04544, EC 4.2.1.59). Catalysed by 3-hydroxyacyl-[acyl-carrier-protein] dehydratase: 104904014.
28. trans-Hexadec-2-enoyl-[acp] <=> Hexadecanoyl-[acp]. Hexadecanoyl-[acp] + NAD+ <=> trans-Hexadec-2-enoyl-[acp] + NADH + H+ (R04969, EC 1.3.1.9). Catalysed by enoyl-[acyl-carrier protein] reductase I: 104889901. Alternatively: Hexadecanoyl-[acp] + NADP+ <=> trans-Hexadec-2-enoyl-[acp] + NADPH + H+ (R04970, EC 1.3.1.10, 1.3.1.-). Catalysed by enoyl-[acyl-carrier protein] reductase I: 104889901; mitochondrial enoyl-[acyl-carrier protein] reductase / trans-2-enoyl-CoA reductase: LOC104900250.

## Reaction sequence 2 (genes listed for only part of it)
1. Acetyl-CoA <=> Malonyl-CoA. ATP + Acetyl-CoA + HCO3- <=> ADP + Orthophosphate + Malonyl-CoA (R00742, EC 6.4.1.2). Catalysed by acetyl-CoA carboxylase, biotin carboxylase subunit: LOC104901389 (104901389); acetyl-CoA carboxylase carboxyl transferase subunit alpha: 104888616, 104898138; acetyl-CoA carboxylase biotin carboxyl carrier protein: 104892559, 104894718; acetyl-CoA carboxylase / biotin carboxylase 1: 104898085.
2. Malonyl-CoA => Malonyl-[acyl-carrier protein]. Malonyl-CoA + Acyl-carrier protein <=> CoA + Malonyl-[acyl-carrier protein] (R01626, EC 2.3.1.39). Catalysed by [acyl-carrier-protein] S-malonyltransferase: 104900216.
3. From the substrate of step 1: Acetyl-CoA => Acetyl-[acyl-carrier protein]. Reaction R01624. No gene is listed for this step.
4. Acetyl-[acyl-carrier protein] + Malonyl-[acyl-carrier protein] => Acetoacetyl-[acp]. Reaction R04355 (LOC104902742, LOC104883737, LOC104901638), as in step 1 of reaction sequence 1.
* Alternative to steps 3-4: Acetyl-CoA + Malonyl-[acyl-carrier protein] => Acetoacetyl-[acp]. Acetyl-CoA + Malonyl-[acyl-carrier protein] <=> Acetoacetyl-[acp] + CoA + CO2 (R10707, EC 2.3.1.180). Catalysed by 3-oxoacyl-[acyl-carrier-protein] synthase III: LOC104892051 (104892051).

## Further reactions
* Hexadecanoic acid => Palmitoyl-CoA. ATP + Hexadecanoic acid + CoA <=> AMP + Palmitoyl-CoA + Diphosphate (R01280, EC 6.2.1.3). Catalysed by long-chain-fatty-acid---CoA ligase: LOC104905525 (104905525), LOC104902963 (104902963), LOC104904421 (104904421), LOC104889723 (104889723), LOC104892156 (104892156), LOC104890838 (104890838), LOC104884969 (104884969), LOC104894799 (104894799).
* Acyl-[acyl-carrier protein] + Malonyl-[acyl-carrier protein] => 3-Oxoacyl-[acyl-carrier protein]. Acyl-[acyl-carrier protein] + Malonyl-[acyl-carrier protein] <=> 3-Oxoacyl-[acyl-carrier protein] + CO2 + Acyl-carrier protein (R02768, EC 2.3.1.179). Catalysed by 3-oxoacyl-[acyl-carrier-protein] synthase II: LOC104902742, LOC104883737, LOC104901638.
* 3-Oxoacyl-[acyl-carrier protein] <=> (3R)-3-Hydroxyacyl-[acyl-carrier protein]. (3R)-3-Hydroxyacyl-[acyl-carrier protein] + NADP+ <=> 3-Oxoacyl-[acyl-carrier protein] + NADPH + H+ (R02767, EC 1.1.1.100). Catalysed by 3-oxoacyl-[acyl-carrier protein] reductase: 104888724, 104888726, 104897631, 104893514.
* (3R)-3-Hydroxyacyl-[acyl-carrier protein] <=> trans-2,3-Dehydroacyl-[acyl-carrier protein]. (3R)-3-Hydroxyacyl-[acyl-carrier protein] <=> trans-2,3-Dehydroacyl-[acyl-carrier protein] + H2O (R10208, EC 4.2.1.59). Catalysed by 3-hydroxyacyl-[acyl-carrier-protein] dehydratase: 104904014.
* trans-2,3-Dehydroacyl-[acyl-carrier protein] <=> Acyl-[acyl-carrier protein]. Acyl-[acyl-carrier protein] + NAD+ <=> trans-2,3-Dehydroacyl-[acyl-carrier protein] + NADH + H+ (R01403, EC 1.3.1.9). Catalysed by enoyl-[acyl-carrier protein] reductase I: 104889901.
* trans-2,3-Dehydroacyl-[acyl-carrier protein] <=> Acyl-[acyl-carrier protein]. Acyl-[acyl-carrier protein] + NADP+ <=> trans-2,3-Dehydroacyl-[acyl-carrier protein] + NADPH + H+ (R01404, EC 1.3.1.10, 1.3.1.-). Catalysed by enoyl-[acyl-carrier protein] reductase I: 104889901; mitochondrial enoyl-[acyl-carrier protein] reductase / trans-2-enoyl-CoA reductase: LOC104900250.
* Hexadecanoyl-[acp] + Malonyl-[acyl-carrier protein] => 3-Oxostearoyl-[acp]. Hexadecanoyl-[acp] + Malonyl-[acyl-carrier protein] <=> 3-Oxostearoyl-[acp] + Acyl-carrier protein + CO2 (R07762, EC 2.3.1.179). Catalysed by 3-oxoacyl-[acyl-carrier-protein] synthase II: LOC104902742, LOC104883737, LOC104901638.
* 3-Oxostearoyl-[acp] <=> (3R)-3-Hydroxyoctadecanoyl-[acyl-carrier protein]. 3-Oxostearoyl-[acp] + NADPH + H+ <=> (3R)-3-Hydroxyoctadecanoyl-[acyl-carrier protein] + NADP+ (R07763, EC 1.1.1.100). Catalysed by 3-oxoacyl-[acyl-carrier protein] reductase: 104888724, 104888726, 104897631, 104893514.
* (3R)-3-Hydroxyoctadecanoyl-[acyl-carrier protein] <=> (2E)-Octadecenoyl-[acp]. (3R)-3-Hydroxyoctadecanoyl-[acyl-carrier protein] <=> (2E)-Octadecenoyl-[acp] + H2O (R07764, EC 2.3.1.-, 4.2.1.-). Catalysed by 3-hydroxyacyl-[acyl-carrier-protein] dehydratase: 104904014.
* (2E)-Octadecenoyl-[acp] <=> Octadecanoyl-[acyl-carrier protein]. (2E)-Octadecenoyl-[acp] + NADH + H+ <=> Octadecanoyl-[acyl-carrier protein] + NAD+ (R07765, EC 1.3.1.9). Catalysed by enoyl-[acyl-carrier protein] reductase I: 104889901.
* Octadecanoyl-[acyl-carrier protein] => Oleoyl-[acyl-carrier protein]. Octadecanoyl-[acyl-carrier protein] + 2 Reduced ferredoxin + Oxygen + 2 H+ <=> Oleoyl-[acyl-carrier protein] + 2 Oxidized ferredoxin + 2 H2O (R03370, EC 1.14.19.2). Catalysed by acyl-[acyl-carrier protein] desaturase: 104890177, 104889008, 104889011.
* Oleoyl-[acyl-carrier protein] => (9Z)-Octadecenoic acid. Oleoyl-[acyl-carrier protein] + H2O <=> Acyl-carrier protein + (9Z)-Octadecenoic acid (R02814, EC 3.1.2.14). Catalysed by fatty acyl-ACP thioesterase A: 104908919.
* Octadecanoyl-[acyl-carrier protein] => Octadecanoic acid. Octadecanoyl-[acyl-carrier protein] + H2O <=> Acyl-carrier protein + Octadecanoic acid (R08163, EC 3.1.2.14). Catalysed by fatty acyl-ACP thioesterase A: 104908919.
* Octanoyl-[acp] => Octanoic acid. Octanoyl-[acp] + H2O <=> Acyl-carrier protein + Octanoic acid (R08157, EC 3.1.2.21). Catalysed by fatty acyl-ACP thioesterase B: 104908278, LOC104900372 (104900372), LOC104902140 (104902140).
* Decanoyl-[acp] => Decanoic acid. Decanoyl-[acp] + H2O <=> Acyl-carrier protein + Decanoic acid (R08158, EC 3.1.2.21). Catalysed by fatty acyl-ACP thioesterase B: 104908278, LOC104900372, LOC104902140.
* Dodecanoyl-[acyl-carrier protein] => Dodecanoic acid. Dodecanoyl-[acyl-carrier protein] + H2O <=> Acyl-carrier protein + Dodecanoic acid (R04014, EC 3.1.2.14, 3.1.2.21). Catalysed by fatty acyl-ACP thioesterase B: 104908278, LOC104900372, LOC104902140.
* Tetradecanoyl-[acp] => Tetradecanoic acid. Tetradecanoyl-[acp] + H2O <=> Acyl-carrier protein + Tetradecanoic acid (R08159, EC 3.1.2.14). Catalysed by fatty acyl-ACP thioesterase B: 104908278, LOC104900372, LOC104902140.
* Hexadecanoyl-[acp] => Hexadecanoic acid. Hexadecanoyl-[acp] + H2O <=> Acyl-carrier protein + Hexadecanoic acid (R01706, EC 3.1.2.14). Catalysed by fatty acyl-ACP thioesterase B: 104908278, LOC104900372, LOC104902140.
* Hexadecanoyl-[acp] => Hexadecenoyl-[acyl-carrier protein]. Hexadecanoyl-[acp] + 2 Reduced ferredoxin + Oxygen + 2 H+ <=> Hexadecenoyl-[acyl-carrier protein] + 2 Oxidized ferredoxin + 2 H2O (R08161, EC 1.14.19.2). Catalysed by acyl-[acyl-carrier protein] desaturase: 104890177, 104889008, 104889011.
* Hexadecenoyl-[acyl-carrier protein] => (9Z)-Hexadecenoic acid. Hexadecenoyl-[acyl-carrier protein] + H2O <=> Acyl-carrier protein + (9Z)-Hexadecenoic acid (R08162, EC 3.1.2.14). Catalysed by fatty acyl-ACP thioesterase A: 104908919.
* Long-chain fatty acid => Long-chain acyl-CoA. ATP + Long-chain fatty acid + CoA <=> AMP + Diphosphate + Long-chain acyl-CoA (R00390, EC 6.2.1.3). Catalysed by long-chain-fatty-acid---CoA ligase: LOC104905525, LOC104902963, LOC104904421, LOC104889723, LOC104892156, LOC104890838, LOC104884969, LOC104894799.
* Malonate => Malonyl-CoA. ATP + Malonate + CoA <=> AMP + Diphosphate + Malonyl-CoA (R12300, EC 6.2.1.76, 6.2.1.-). Catalysed by malonyl-CoA/methylmalonyl-CoA synthetase: 104904717.
* Long-chain acyl-[acyl-carrier protein] => Long-chain fatty acid. Long-chain acyl-[acyl-carrier protein] + H2O <=> Acyl-carrier protein + Long-chain fatty acid (R12329, EC 3.1.2.14, 3.1.2.21). Catalysed by fatty acyl-ACP thioesterase B: 104908278, LOC104900372, LOC104902140; fatty acyl-ACP thioesterase A: 104908919.

## Other genes on the map
* LOC104905220 (104905220): acyl carrier protein 1 [K03955]
* LOC104890196 (104890196): acyl carrier protein 2 [K03955]
* LOC104900800 (104900800): acyl carrier protein 3 [K03955]

The pathway described above: Fatty acid biosynthesis - Beta vulgaris (sugar beet)
KEGG pathway bvg00061
Class: Metabolism > Lipid metabolism

## Modules complete in this genome
* beta-Oxidation, acyl-CoA synthesis (M00086)
* Fatty acid biosynthesis, initiation (M00082)
* Fatty acid biosynthesis, elongation (M00083)
